Organism: Aulosira laxa NIES-50, genome GCA_002368055.1 (Cyanobacteriota); 8 of 12 orthologous groups of one pathway present.

- ribA, GTP cyclohydrolase II (COG0807; EC 3.5.4.25): NIES50_10710 (BAZ72517.1, 595 aa), NIES50_60780 (BAZ77449.1, 419 aa)
- ArfB, 2-amino-5-formylamino-6-ribosylaminopyrimidin-4-one 5'-monophosphate deformylase (COG1402; EC 3.5.1.102): NIES50_21880 (BAZ73623.1, 248 aa), NIES50_58540 (BAZ77251.1, 266 aa)
- RibD1, Diaminohydroxyphosphoribosylaminopyrimidine deaminase (COG0117; EC 3.5.4.26): NIES50_28690 (BAZ74297.1, 395 aa), NIES50_40000 (BAZ75417.1, 146 aa)
- RibD2, 5-amino-6-(5-phosphoribosylamino)uracil reductase (COG1985; EC 1.1.1.193): NIES50_28690 (BAZ74297.1, 395 aa), NIES50_32190 (BAZ74641.1, 230 aa)
- RibB, 3,4-dihydroxy-2-butanone 4-phosphate synthase (COG0108; EC 4.1.99.12): NIES50_10710 (BAZ72517.1, 595 aa)
- RibE, 6,7-dimethyl-8-ribityllumazine synthase (COG0054; EC 2.5.1.78): NIES50_15100 (BAZ72953.1, 192 aa)
- RibC, Riboflavin synthase (COG0307; EC 2.5.1.9): NIES50_31190 (BAZ74544.1, 226 aa)
- RibF1, FAD synthase (COG0196; EC 2.7.7.2): NIES50_39070 (BAZ75325.1, 372 aa)
Not found in this genome: gch3 (COG2429), RibCA (COG1731), RifK (COG1339), RibL (COG0615)

Pathway or system: Riboflavin/FAD biosynthesis.
